Organism: Thermosulfuriphilus ammonigenes. Proteins placed by automatic annotation (unreviewed entries).

Sub-pathway: D-glyceraldehyde 3-phosphate and glycerone phosphate from D-glucose
Step 3 of 4: 6-phosphofructokinase (EC 2.7.1.11); diphosphate--fructose-6-phosphate 1-phosphotransferase (EC 2.7.1.90). Genes: pfkA (G4V39_08075, A0A6G7PX12)
  beta-D-fructose 6-phosphate + ATP = beta-D-fructose 1,6-bisphosphate + ADP + H(+) [RHEA:16109]
  beta-D-fructose 6-phosphate + diphosphate = beta-D-fructose 1,6-bisphosphate + phosphate + H(+) [RHEA:13613]

Sub-pathway: D-glyceraldehyde 3-phosphate from glycerone phosphate
Step 1 of 1: triose-phosphate isomerase (EC 5.3.1.1). Genes: tpiA (G4V39_05405, A0A6G7PVU3)
  D-glyceraldehyde 3-phosphate = dihydroxyacetone phosphate [RHEA:18585]

Sub-pathway: pyruvate from D-glyceraldehyde 3-phosphate
Step 2 of 5: phosphoglycerate kinase (EC 2.7.2.3). Genes: pgk (G4V39_05410, A0A6G7PW47)
  (2R)-3-phosphoglycerate + ATP = (2R)-3-phospho-glyceroyl phosphate + ADP [RHEA:14801]
Step 3 of 5: phosphoglycerate mutase (2,3-diphosphoglycerate-dependent) (EC 5.4.2.11); phosphoglycerate mutase (2,3-diphosphoglycerate-independent) (EC 5.4.2.12). Genes: gpmA (G4V39_05085, A0A6G7PVJ7), gpmI (G4V39_05745, A0A6G7PW64)
  (2R)-2-phosphoglycerate = (2R)-3-phosphoglycerate [RHEA:15901]
Step 4 of 5: phosphopyruvate hydratase (EC 4.2.1.11). Genes: eno (G4V39_01905, A0A6G7PTX5)
  (2R)-2-phosphoglycerate = phosphoenolpyruvate + H2O [RHEA:10164]
Step 5 of 5: pyruvate kinase (EC 2.7.1.40). Genes: pyk (G4V39_03785, A0A6G7PVH5)
  pyruvate + ATP = phosphoenolpyruvate + ADP + H(+) [RHEA:18157]

Pathway: glycolysis (carbohydrate degradation) in Thermosulfuriphilus ammonigenes.
